Glycolysis in Calidithermus roseus

Class: Carbohydrate degradation. Proteins placed by automatic annotation (unreviewed entries).

Sub-pathway: D-glyceraldehyde 3-phosphate and glycerone phosphate from D-glucose
Step 2 of 4: glucose-6-phosphate isomerase (EC 5.3.1.9). Genes: pgi (Mrose_00191, A0A399F0N0)
  alpha-D-glucose 6-phosphate = beta-D-fructose 6-phosphate [RHEA:11816]
Step 3 of 4: 6-phosphofructokinase (EC 2.7.1.11). Genes: pfkA (Mrose_01479, A0A399ETK2)
  beta-D-fructose 6-phosphate + ATP = beta-D-fructose 1,6-bisphosphate + ADP + H(+) [RHEA:16109]
Step 4 of 4: fructose-bisphosphate aldolase (EC 4.1.2.13). Genes: fba_1 (Mrose_00394, A0A399EXG1)
  beta-D-fructose 1,6-bisphosphate = D-glyceraldehyde 3-phosphate + dihydroxyacetone phosphate [RHEA:14729]

Sub-pathway: D-glyceraldehyde 3-phosphate from glycerone phosphate
Step 1 of 1: triose-phosphate isomerase (EC 5.3.1.1). Genes: tpiA (Mrose_01069, A0A399EZP1)
  D-glyceraldehyde 3-phosphate = dihydroxyacetone phosphate [RHEA:18585]

Sub-pathway: pyruvate from D-glyceraldehyde 3-phosphate
Step 2 of 5: phosphoglycerate kinase (EC 2.7.2.3). Genes: pgk (Mrose_01070, A0A399EWE3)
  (2R)-3-phosphoglycerate + ATP = (2R)-3-phospho-glyceroyl phosphate + ADP [RHEA:14801]
Step 3 of 5: phosphoglycerate mutase (2,3-diphosphoglycerate-dependent) (EC 5.4.2.11); phosphoglycerate mutase (2,3-diphosphoglycerate-independent) (EC 5.4.2.12). Genes: apgM (Mrose_03577, A0A399ECK8)
  (2R)-2-phosphoglycerate = (2R)-3-phosphoglycerate [RHEA:15901]
Step 4 of 5: phosphopyruvate hydratase (EC 4.2.1.11). Genes: eno (Mrose_03041, A0A399EFK1)
  (2R)-2-phosphoglycerate = phosphoenolpyruvate + H2O [RHEA:10164]
Step 5 of 5: pyruvate kinase (EC 2.7.1.40). Genes: pyk (Mrose_03040, A0A399EID6)
  pyruvate + ATP = phosphoenolpyruvate + ADP + H(+) [RHEA:18157]
